Organism: Mus musculus (translated from human by orthology)
Evidence: text mining, prediction, high-throughput screens or automatic expansion of pathway diagrams; not curated as such by hand

Text-mined or predicted regulation:
1. Transcription factors without a cited paper, each regulates transcription of [this gene product]: Atf1 [ARACNe-GTEx, HOCOMOCO, ReMap, DoRothEA confidence B]; Bdp1, Ep300, Gtf2b, Jund, Polr3a [ENCODE-proximal]; Deaf1, Mbd1, Zc3h8, Zeb2, Zfp110, Zfp369, Znf318 [ReMap, DoRothEA confidence D]; E2f1, E2f4, Fos, Foxp1, Gata3, Mitf, Prdm14, Tfap2c [PAZAR, DoRothEA confidence D]; Ets1 [JASPAR, PAZAR, DoRothEA confidence C]; Hnf4a [ENCODE-proximal, PAZAR, DoRothEA confidence D]; Tbp [ENCODE-proximal, ReMap, DoRothEA confidence D]

Target: Zfp184
Identifier: Q7TSH9
Protein name: Zinc finger protein 184